AMP biosynthesis via salvage pathway in Papilio xuthus

Class: Purine metabolism. Proteins placed by automatic annotation (unreviewed entries).

Sub-pathway: AMP from adenine
Step 1 of 1: adenine phosphoribosyltransferase (EC 2.4.2.7). Genes: RR46_01626 (A0A0N0P9T0)
  AMP + diphosphate = 5-phospho-alpha-D-ribose 1-diphosphate + adenine [RHEA:16609]

Sub-pathway: AMP from adenosine
Step 1 of 1: adenosine kinase (EC 2.7.1.20). Genes: RR46_09703 (A0A194QBY3)
  adenosine + ATP = AMP + ADP + H(+) [RHEA:20824]
